Prephenate biosynthesis in Carboxydothermus pertinax

Class: Metabolic intermediate biosynthesis. Proteins placed by automatic annotation (unreviewed entries).

Sub-pathway: prephenate from chorismate
Step 1 of 1: chorismate mutase (EC 5.4.99.5). Genes: cpu_08200 (A0A1L8CTQ3), cpu_18530 (A0A1L8CWR0)
  chorismate = prephenate [RHEA:13897]
